One subsystem of Path2Models BMID000000142512, a genome-scale metabolic model of Cucumis sativus: 12 reactions and 17 genes.
The model assigns no subsystems; reactions are grouped by the KEGG pathway of their KEGG reaction, so a group may be only a fragment of its pathway. Arrows are two-way because the pipeline did not curate directions.

reaction | equation | compartment | EC | gene rule | PMID
dethiobiotin:sulfur sulfurtransferase | 2 H(+) + dethiobiotin(1-) + 2 S-adenosyl-L-methionine + 2 e(-) + a sulfur acceptor <=> biotin + 2 5'-deoxyadenosine + 2 L-methionine zwitterion | intracellular | 2.8.1.6 | LOC101222084 | -
3-hydroxyglutaryl-[acp]-methyl-ester:NADP+ oxidoreductase | H(+) + NADPH + 3-Ketoglutaryl-[acp] methyl ester <=> NADP(+) + 3-Hydroxyglutaryl-[acp] methyl ester | intracellular | 1.1.1.100 | LOC101205498 or LOC101221009 or LOC101221932 or LOC101222800 or 101224010 or 101229273 or 101231885 | -
3-hydroxyglutaryl-[acp]-methyl-ester hydro-lyase | H2O + Enoylglutaryl-[acp] methyl ester <=> 3-Hydroxyglutaryl-[acp] methyl ester | intracellular | 4.2.1.59 | LOC101207195 | -
glutaryl-[acp]-methyl-ester:NADP+ oxidoreductase | H(+) + NADPH + Enoylglutaryl-[acp] methyl ester <=> NADP(+) + Glutaryl-[acp] methyl ester | intracellular | 1.3.1.10 | LOC101210519 or LOC101217385 | -
glutaryl-[acp]-methyl-ester:malonyl-[acyl-carrier protein] C-acyltransferase (decarboxylating) | CO(2) + holo-[acyl-carrier protein] + 3-Ketopimeloyl-[acp] methyl ester <=> carboxyacetyl-[acyl-carrier protein] + Glutaryl-[acp] methyl ester | intracellular | 2.3.1.179, 2.3.1.41 | LOC101210781 or LOC101213530 or LOC101220594 | -
malonyl-[acyl-carrier protein]-methyl-ester:malonyl-[acyl-carrier protein] C-acyltransferase | CO(2) + holo-[acyl-carrier protein] + 3-Ketoglutaryl-[acp] methyl ester <=> carboxyacetyl-[acyl-carrier protein] + Malonyl-[acp] methyl ester | intracellular | 2.3.1.179, 2.3.1.41 | LOC101210781 or LOC101213530 or LOC101220594 | -
3-hydroxypimeloyl-[acp]-methyl-ester:NADP+ oxidoreductase | H(+) + NADPH + 3-Ketopimeloyl-[acp] methyl ester <=> NADP(+) + 3-Hydroxypimeloyl-[acp] methyl ester | intracellular | 1.1.1.100 | LOC101205498 or LOC101221009 or LOC101221932 or LOC101222800 or 101224010 or 101229273 or 101231885 | -
3-hydroxypimeloyl-[acp]-methyl-ester hydro-lyase | H2O + Enoylpimeloyl-[acp] methyl ester <=> 3-Hydroxypimeloyl-[acp] methyl ester | intracellular | 4.2.1.59 | LOC101207195 | -
pimelyl-[acyl-carrier protein]-methyl-ester:NADP+ oxidoreductase | H(+) + NADPH + Enoylpimeloyl-[acp] methyl ester <=> Pimelyl-[acyl-carrier protein] methyl ester + NADP(+) | intracellular | 1.3.1.10 | LOC101210519 or LOC101217385 | -
S-Adenosyl-L-methionine:8-amino-7-oxononanoate aminotransferase | 8-amino-7-oxononanoic acid zwitterion + S-adenosyl-L-methionine <=> 7,8-diaminononanoate cation + S-adenosyl-4-methylthio-2-oxobutanoate | intracellular | 2.6.1.62 | LOC101216016 or 101225545 | -
6-Carboxyhexanoyl-CoA:L-alanine C-carboxyhexanoyltransferase (decarboxylating) | H(+) + L-alanine zwitterion + pimeloyl-CoA(5-) <=> 8-amino-7-oxononanoic acid zwitterion + CoA + CO(2) | intracellular | 2.3.1.47 | LOC101213297 | -
RXN-11484.c | 8-amino-7-oxononanoic acid zwitterion + CO(2) + holo-[acyl-carrier protein] <=> Pimelyl-[acyl-carrier protein] + L-alanine zwitterion | intracellular | 2.3.1.47 | LOC101213297 | -

Subsystem: Biotin metabolism